SLC25A5: predicted functional interactions
Reactome functional interaction network. Organism: Homo sapiens.

SLC25A5 has a predicted functional interaction (classifier score) with ATP1A1 (0.94), ATP5F1A (0.89), ATP5F1B (0.90), CUL3 (0.89), CYC1 (0.89), EED (0.91), HDAC1 (0.89), HSPA9 (0.95), MT-CO1 (0.89), NDUFA4 (0.89), PRKAA1 (0.89), RPS15A (0.92), RPS19 (0.89), RPS3 (0.92), RPS6 (0.89), SLC25A24 (0.92), SLC25A3 (0.91), SLC25A4 (0.99), SLC25A6 (0.97), SLC35F6 (0.91), SURF1 (0.89), UQCRC1 (0.88), VDAC1 (0.96), VDAC2 (0.93), VDAC3 (0.92).